Cholesterol metabolism in Pogona vitticeps

Class: Steroid metabolism. Proteins placed by automatic annotation (unreviewed entries).

Member: adrenodoxin-NADP(+) reductase (EC 1.18.1.6). Genes: FDXR (A0A6J0UMM9)
  2 reduced [adrenodoxin] + NADP(+) + H(+) = 2 oxidized [adrenodoxin] + NADPH [RHEA:42312]
Other members. Genes: STAR (A0A6J0T6Y3)
